Pathway: Exopolysaccharide biosynthesis - Streptococcus cristatus
KEGG pathway soi00543
Organism: Streptococcus cristatus (Prokaryotes > Bacteria > Bacilli > Streptococcus)
Derived from the reference map by orthology, which does not show that the pathway is active here.
Class: Metabolism > Glycan biosynthesis and metabolism

## Genes
  I872_08540: RgpG [K02851; EC 2.7.8.33, 2.7.8.35]
  I872_01480: serine acetyltransferase [K00640; EC 2.3.1.30]
